Organism: Cenchrus purpureus
Source: MapMan bin assignment (PLAZA 5.0)

Chromatin condensation (20):
GWHGAORA003426, GWHGAORA005823, GWHGAORA005854, GWHGAORA006848, GWHGAORA006940, GWHGAORA013640, GWHGAORA016623, GWHGAORA018854, GWHGAORA030534, GWHGAORA035108, GWHGAORA035175, GWHGAORA038421, GWHGAORA038422, GWHGAORA043582, GWHGAORA045858, GWHGAORA048958, GWHGAORA049839, GWHGAORA051743, GWHGAORA051749, GWHGAORA056613

Chromosome segregation (43):
GWHGAORA049004, GWHGAORA038331, GWHGAORA065420, GWHGAORA004670, GWHGAORA004768, GWHGAORA019849, GWHGAORA039276, GWHGAORA023426, GWHGAORA036772, GWHGAORA061115, GWHGAORA044003, GWHGAORA032871, GWHGAORA023421, GWHGAORA011855, GWHGAORA048796, GWHGAORA042119, GWHGAORA016314, GWHGAORA032753, GWHGAORA039638, GWHGAORA006321, GWHGAORA050296, GWHGAORA020562, GWHGAORA043955, GWHGAORA032353, GWHGAORA007795,
GWHGAORA042183, GWHGAORA032834, GWHGAORA049571, GWHGAORA046402, GWHGAORA030019, GWHGAORA020337, GWHGAORA044820, GWHGAORA022829, GWHGAORA006991, GWHGAORA025616, GWHGAORA023422, GWHGAORA020561, GWHGAORA050258, GWHGAORA047969, GWHGAORA019835, GWHGAORA042137, GWHGAORA003371, GWHGAORA032416

Metaphase to anaphase transition (48):
GWHGAORA059645, GWHGAORA033037, GWHGAORA014697, GWHGAORA009750, GWHGAORA057042, GWHGAORA060744, GWHGAORA025282, GWHGAORA061056, GWHGAORA060060, GWHGAORA026044, GWHGAORA024918, GWHGAORA046397, GWHGAORA062935, GWHGAORA031469, GWHGAORA060093, GWHGAORA022518, GWHGAORA041932, GWHGAORA034532, GWHGAORA016142, GWHGAORA021575, GWHGAORA014948, GWHGAORA004546, GWHGAORA024700, GWHGAORA059146, GWHGAORA022628,
GWHGAORA062958, GWHGAORA038963, GWHGAORA024194, GWHGAORA038941, GWHGAORA003996, GWHGAORA039360, GWHGAORA026867, GWHGAORA060180, GWHGAORA025547, GWHGAORA054225, GWHGAORA062010, GWHGAORA064425, GWHGAORA014879, GWHGAORA037598, GWHGAORA002645, GWHGAORA062106, GWHGAORA055218, GWHGAORA029432, GWHGAORA030016, GWHGAORA039399, GWHGAORA059646, GWHGAORA064427, GWHGAORA060359

Sister chromatid separation (85):
GWHGAORA000181, GWHGAORA004001, GWHGAORA005614, GWHGAORA006984, GWHGAORA009255, GWHGAORA010716, GWHGAORA012445, GWHGAORA012446, GWHGAORA013556, GWHGAORA013625, GWHGAORA015476, GWHGAORA015712, GWHGAORA016494, GWHGAORA016534, GWHGAORA017513, GWHGAORA017521, GWHGAORA018173, GWHGAORA018181, GWHGAORA018462, GWHGAORA018471, GWHGAORA019332, GWHGAORA019699, GWHGAORA019880, GWHGAORA019922, GWHGAORA021914,
GWHGAORA022371, GWHGAORA022386, GWHGAORA022473, GWHGAORA022488, GWHGAORA022507, GWHGAORA023159, GWHGAORA023429, GWHGAORA024421, GWHGAORA025059, GWHGAORA025425, GWHGAORA027023, GWHGAORA028033, GWHGAORA028336, GWHGAORA028838, GWHGAORA029126, GWHGAORA029140, GWHGAORA030582, GWHGAORA030726, GWHGAORA030787, GWHGAORA035168, GWHGAORA036258, GWHGAORA036260, GWHGAORA038945, GWHGAORA038967, GWHGAORA040214,
GWHGAORA043043, GWHGAORA043265, GWHGAORA045576, GWHGAORA045588, GWHGAORA045598, GWHGAORA045821, GWHGAORA047074, GWHGAORA048789, GWHGAORA050861, GWHGAORA051293, GWHGAORA052147, GWHGAORA052375, GWHGAORA052774, GWHGAORA053798, GWHGAORA053815, GWHGAORA055373, GWHGAORA056430, GWHGAORA056714, GWHGAORA057318, GWHGAORA057338, GWHGAORA057718, GWHGAORA058317, GWHGAORA058451, GWHGAORA058488, GWHGAORA058691,
GWHGAORA058695, GWHGAORA059799, GWHGAORA060486, GWHGAORA060882, GWHGAORA060946, GWHGAORA062116, GWHGAORA062137, GWHGAORA062206, GWHGAORA062590, GWHGAORA064992

Meiotic recombination (157):
GWHGAORA048300, GWHGAORA030228, GWHGAORA013084, GWHGAORA025007, GWHGAORA008616, GWHGAORA003434, GWHGAORA039633, GWHGAORA057855, GWHGAORA026726, GWHGAORA060000, GWHGAORA040144, GWHGAORA049513, GWHGAORA023144, GWHGAORA022772, GWHGAORA063308, GWHGAORA013942, GWHGAORA025888, GWHGAORA010620, GWHGAORA032611, GWHGAORA014876, GWHGAORA021034, GWHGAORA059830, GWHGAORA059861, GWHGAORA064407, GWHGAORA035866,
GWHGAORA061340, GWHGAORA030657, GWHGAORA018370, GWHGAORA048678, GWHGAORA057983, GWHGAORA005427, GWHGAORA042576, GWHGAORA054378, GWHGAORA018384, GWHGAORA042673, GWHGAORA059958, GWHGAORA016745, GWHGAORA057489, GWHGAORA061466, GWHGAORA052212, GWHGAORA015306, GWHGAORA023763, GWHGAORA033165, GWHGAORA046218, GWHGAORA055781, GWHGAORA009055, GWHGAORA025457, GWHGAORA048193, GWHGAORA051202, GWHGAORA022319,
GWHGAORA050108, GWHGAORA017941, GWHGAORA007637, GWHGAORA061503, GWHGAORA064039, GWHGAORA056990, GWHGAORA015257, GWHGAORA004662, GWHGAORA029007, GWHGAORA023237, GWHGAORA046703, GWHGAORA008885, GWHGAORA023750, GWHGAORA041212, GWHGAORA041801, GWHGAORA017185, GWHGAORA039671, GWHGAORA048490, GWHGAORA007402, GWHGAORA054589, GWHGAORA059462, GWHGAORA048755, GWHGAORA057475, GWHGAORA046219, GWHGAORA024501,
GWHGAORA050896, GWHGAORA061549, GWHGAORA045768, GWHGAORA010080, GWHGAORA046154, GWHGAORA016319, GWHGAORA041819, GWHGAORA045742, GWHGAORA043543, GWHGAORA065210, GWHGAORA011747, GWHGAORA058322, GWHGAORA024639, GWHGAORA007107, GWHGAORA022581, GWHGAORA004663, GWHGAORA051254, GWHGAORA026422, GWHGAORA051418, GWHGAORA030227, GWHGAORA025499, GWHGAORA019190, GWHGAORA007508, GWHGAORA013318, GWHGAORA054718,
GWHGAORA035693, GWHGAORA061847, GWHGAORA021051, GWHGAORA064089, GWHGAORA048404, GWHGAORA022738, GWHGAORA047064, GWHGAORA021188, GWHGAORA048526, GWHGAORA038429, GWHGAORA046155, GWHGAORA052501, GWHGAORA040446, GWHGAORA037276, GWHGAORA055057, GWHGAORA026328, GWHGAORA063375, GWHGAORA030641, GWHGAORA062038, GWHGAORA043866, GWHGAORA023423, GWHGAORA023210, GWHGAORA037381, GWHGAORA023427, GWHGAORA021154,
GWHGAORA014662, GWHGAORA062044, GWHGAORA012929, GWHGAORA026200, GWHGAORA035419, GWHGAORA004054, GWHGAORA003899, GWHGAORA060977, GWHGAORA014944, GWHGAORA019357, GWHGAORA033154, GWHGAORA019424, GWHGAORA012324, GWHGAORA029512, GWHGAORA019659, GWHGAORA018505, GWHGAORA028737, GWHGAORA002473, GWHGAORA053428, GWHGAORA013307, GWHGAORA033737, GWHGAORA007524, GWHGAORA039017, GWHGAORA042934, GWHGAORA012206,
GWHGAORA024048, GWHGAORA023130, GWHGAORA045740, GWHGAORA007307, GWHGAORA058281, GWHGAORA005509, GWHGAORA023584

MapMan bin: Cell cycle organisation > mitosis and meiosis
Identifier: 13.3
Parent bin: Cell cycle organisation
Child terms with annotated genes: Cell cycle organisation > mitosis and meiosis > chromatin condensation (20); Cell cycle organisation > mitosis and meiosis > chromosome segregation (43); Cell cycle organisation > mitosis and meiosis > metaphase to anaphase transition (48); Cell cycle organisation > mitosis and meiosis > sister chromatid separation (85); Cell cycle organisation > mitosis and meiosis > meiotic recombination (157)
